EMBL GEMs Nocardioides terrae CGMCC 1 7056: Transport
Organism: Nocardioides terrae CGMCC 1 7056
76 reactions and 58 genes.
The model file names no subsystems; reactions are grouped by the subsystem or pathway that their identifiers have in BiGG, VMH, KEGG or MetaCyc, so a group may be only a fragment of its pathway.

1. 2 Phosphoglycolate transport inout via proton symport (2PGLYCt6)
   H+ [extracellular space] + 2-Phosphoglycolate [extracellular space] ⇌ 2-Phosphoglycolate [cytosol] + H+ [cytosol]

2. ACYSBMNt
   Acetyl-cystine-bimane [cytosol] ⇌ Acetyl-cystine-bimane [extracellular space]

3. Adenosine transport in via proton symport (ADNt2)
   Adenosine [extracellular space] + H+ [extracellular space] → Adenosine [cytosol] + H+ [cytosol]
   Genes: WP_091123168.1

4. L-arabinose transport via ABC system (ARBabc), EC 3.6.3.17
   ATP [cytosol] + H2O [cytosol] + L-Arabinose [extracellular space] → ADP [cytosol] + L-Arabinose [cytosol] + H+ [cytosol] + Phosphate [cytosol]
   Genes: WP_091122260.1 and WP_091122789.1 and WP_091124500.1

5. L-arabinose transport via proton symport (ARBt2r)
   L-Arabinose [extracellular space] + H+ [extracellular space] ⇌ L-Arabinose [cytosol] + H+ [cytosol]
   Genes: WP_091124374.1 or WP_091125478.1

6. L asparagine reversible transport via proton symport (ASNt2r)
   L-Asparagine [extracellular space] + H+ [extracellular space] ⇌ L-Asparagine [cytosol] + H+ [cytosol]

7. BMNt
   Bimane [cytosol] ⇌ Bimane [extracellular space]

8. R R  butanediol transport (BTDt_RR)
   R R 2 3 Butanediol [cytosol] ⇌ R R 2 3 Butanediol [extracellular space]

9. Calcium transport inout via proton antiporter (CAt4)
   Calcium [cytosol] + H+ [extracellular space] ⇌ H+ [cytosol] + Calcium [extracellular space]
   Genes: WP_091123764.1 or WP_091125050.1

10. Oligo-cellulose (6) transport via ABC system (CEL6abc)
   ATP [cytosol] + H2O [cytosol] + Cellulose (n=6 repeating units) [extracellular space] → ADP [cytosol] + H+ [cytosol] + Phosphate [cytosol] + Cellulose (n=6 repeating units) [cytosol]

11. Choline transport via ABC system (CHLabc)
   ATP [cytosol] + H2O [cytosol] + Choline [extracellular space] → ADP [cytosol] + Choline [cytosol] + H+ [cytosol] + Phosphate [cytosol]
   Genes: WP_091119528.1 and WP_091119530.1 and WP_091119532.1 and WP_091119534.1

12. Choline sulfate transport in via ABC system (CHOLSabc_1)
   ATP [cytosol] + H2O [cytosol] + Choline sulfate [extracellular space] → ADP [cytosol] + H+ [cytosol] + Phosphate [cytosol] + Choline sulfate [cytosol]

13. Chloride transport via proton antiport (2:1) (periplasm) (CLt3r_2)
   H+ [cytosol] + 2 Chloride [extracellular space] ⇌ 2 Chloride [cytosol] + H+ [extracellular space]

14. Cobalt (Co+2) transport via diffusion (extracellular to cytoplasm) (COBALTt5)
   Co2+ [cytosol] ⇌ Co2+ [extracellular space]
   Genes: WP_091123457.1

15. Cytosine transport in via proton symport (CSNt2)
   Cytosine [extracellular space] + H+ [extracellular space] → Cytosine [cytosol] + H+ [cytosol]
   Genes: WP_091123168.1

16. D-alanine transport via proton symport (DALAt2r)
   D-Alanine [extracellular space] + H+ [extracellular space] ⇌ D-Alanine [cytosol] + H+ [cytosol]
   Genes: WP_091126279.1

17. D-serine transport via proton symport (DSERt2)
   H+ [extracellular space] + D-Serine [extracellular space] ⇌ H+ [cytosol] + D-Serine [cytosol]
   Genes: WP_091126279.1

18. Iron (II) transport via ABC system (FE2abc)
   ATP [cytosol] + H2O [cytosol] + Fe2+ [extracellular space] → ADP [cytosol] + Fe2+ [cytosol] + H+ [cytosol] + Phosphate [cytosol]
   Genes: WP_091122975.1 or (WP_091125047.1 and WP_091125867.1)

19. Iron (III) transport via ABC system (FE3abc), EC 3.6.3.30
   ATP [cytosol] + H2O [cytosol] + Fe3+ [extracellular space] → ADP [cytosol] + Fe3+ [cytosol] + H+ [cytosol] + Phosphate [cytosol]
   Genes: WP_091125047.1 and WP_091125867.1

20. Folate transport via proton simport (FOLt)
   H+ [extracellular space] + Folate [extracellular space] ⇌ H+ [cytosol] + Folate [cytosol]

21. Formate transport via diffusion (FORti)
   Formate [cytosol] → Formate [extracellular space]

22. FUMt3
   Fumarate [cytosol] + H+ [extracellular space] → H+ [cytosol] + Fumarate [extracellular space]

23. Galactarate transport in via proton symport (GALCTRt2)
   H+ [extracellular space] + D Galactarate [extracellular space] → H+ [cytosol] + D Galactarate [cytosol]

24. D galactose transport in via proton symport (GALt2)
   D-Galactose [extracellular space] + H+ [extracellular space] → D-Galactose [cytosol] + H+ [cytosol]
   Genes: WP_091124374.1

25. D-galacturonate transport via proton symport, reversible (GALURt2r)
   D-Galacturonate [extracellular space] + H+ [extracellular space] ⇌ D-Galacturonate [cytosol] + H+ [cytosol]

26. D-glucose transport via ABC system (GLCabc), EC 3.6.3.17
   ATP [cytosol] + H2O [cytosol] + D-Glucose [extracellular space] → ADP [cytosol] + D-Glucose [cytosol] + H+ [cytosol] + Phosphate [cytosol]
   Genes: WP_091119769.1 and WP_091119772.1 and WP_091119773.1

27. L-glutamine transport via ABC system (GLNabc), EC 3.6.3.21
   ATP [cytosol] + H2O [cytosol] + L-Glutamine [extracellular space] → ADP [cytosol] + L-Glutamine [cytosol] + H+ [cytosol] + Phosphate [cytosol]
   Genes: (WP_091125746.1 and WP_091125749.1 and WP_091125752.1) or (WP_091121116.1 and WP_091122504.1 and WP_091122506.1 and WP_091122509.1)

28. L-glutamate transport via ABC system (GLUabc), EC 3.6.3.21
   ATP [cytosol] + H2O [cytosol] + L-Glutamate [extracellular space] → ADP [cytosol] + L-Glutamate [cytosol] + H+ [cytosol] + Phosphate [cytosol]
   Genes: WP_091121116.1 and WP_091121118.1

29. Glucan transport via ATP transporter (GLUCAN2abc)
   ATP [cytosol] + H2O [cytosol] + Beta-1,3/1,4-glucan (Barley, n=6, Glc beta1->3,4 Glc) [extracellular space] → ADP [cytosol] + H+ [cytosol] + Phosphate [cytosol] + Beta-1,3/1,4-glucan (Barley, n=6, Glc beta1->3,4 Glc) [cytosol]

30. Glucan transport via ATP transporter (GLUCANabc)
   ATP [cytosol] + H2O [cytosol] + Beta-1,3/1,4-glucan (Barley, n=4, Glc beta1->3,4 Glc) [extracellular space] → ADP [cytosol] + H+ [cytosol] + Phosphate [cytosol] + Beta-1,3/1,4-glucan (Barley, n=4, Glc beta1->3,4 Glc) [cytosol]

31. Glycine betaine transport via ABC system (GLYBabc)
   ATP [cytosol] + H2O [cytosol] + Glycine betaine [extracellular space] → ADP [cytosol] + Glycine betaine [cytosol] + H+ [cytosol] + Phosphate [cytosol]
   Genes: WP_091119528.1 and WP_091119530.1 and WP_091119532.1 and WP_091119534.1

32. Glycine betaine transport via proton symport, reversible (GLYBt2r)
   Glycine betaine [extracellular space] + H+ [extracellular space] ⇌ Glycine betaine [cytosol] + H+ [cytosol]
   Genes: WP_091122470.1

33. Hexadecanoate transport via proton symport (HDCAt2pp)
   H+ [periplasm] + Hexadecanoate (n-C16:0) [periplasm] → H+ [cytosol] + Hexadecanoate (n-C16:0) [cytosol]
   Genes: WP_091122294.1

34. L histidine reversible transport via proton symport (HISt2r)
   H+ [extracellular space] + L-Histidine [extracellular space] ⇌ H+ [cytosol] + L-Histidine [cytosol]
   Genes: WP_091126279.1

35. Indoleacetaldehyde transport  extracellular (ID3ACALDt)
   Indole 3 acetaldehyde [cytosol] ⇌ Indole 3 acetaldehyde [extracellular space]

36. Inosine transport in via proton symport (INSt2)
   H+ [extracellular space] + Inosine [extracellular space] → H+ [cytosol] + Inosine [cytosol]
   Genes: WP_091123168.1

37. Inositol transport in via proton symport (INSTt2)
   H+ [extracellular space] + Myo-Inositol [extracellular space] ⇌ H+ [cytosol] + Myo-Inositol [cytosol]

38. Lactose transport via ABC system (import) (LCTSabc)
   ATP [cytosol] + H2O [cytosol] + Lactose [extracellular space] → ADP [cytosol] + H+ [cytosol] + Lactose [cytosol] + Phosphate [cytosol]
   Genes: WP_091122787.1 and WP_091122886.1 and WP_091124036.1

39. L LACt3 (L_LACt3)
   L-Lactate [cytosol] + H+ [extracellular space] → H+ [cytosol] + L-Lactate [extracellular space]
   Genes: WP_091126608.1

40. Laminoribiose transport via ABC-transporter (LMN2abc)
   ATP [cytosol] + H2O [cytosol] + Laminaribiose [extracellular space] → ADP [cytosol] + H+ [cytosol] + Phosphate [cytosol] + Laminaribiose [cytosol]

41. L lysine transport out via proton antiport reversible (LYSt3r)
   L-Lysine [cytosol] + H+ [extracellular space] → H+ [cytosol] + L-Lysine [extracellular space]
   Genes: WP_091120796.1

42. Maltose transport via ABC system (MALTabc), EC 3.6.3.19
   ATP [cytosol] + H2O [cytosol] + Maltose [extracellular space] → ADP [cytosol] + H+ [cytosol] + Maltose [cytosol] + Phosphate [cytosol]
   Genes: WP_091119769.1 and WP_091119772.1 and WP_091119773.1

43. MALTHPabc
   ATP [cytosol] + H2O [cytosol] + Maltoheptaose [extracellular space] → ADP [cytosol] + H+ [cytosol] + Maltoheptaose [cytosol] + Phosphate [cytosol]
   Genes: WP_091119769.1 and WP_091119772.1 and WP_091119773.1

44. MAN6P transport inout via proton symport (MAN6Pt6)
   H+ [extracellular space] + D-Mannose 6-phosphate [extracellular space] ⇌ H+ [cytosol] + D-Mannose 6-phosphate [cytosol]

45. Magnesium transport in/out via permease (no H+) (MGt5)
   Magnesium [extracellular space] → Magnesium [cytosol]
   Genes: WP_091119360.1 or WP_091123457.1

46. Manganese transport in via proton symport (MNt2)
   H+ [extracellular space] + Mn2+ [extracellular space] → H+ [cytosol] + Mn2+ [cytosol]

47. Sodium proton antiporter (H:NA is 2) (NAt3_2)
   Sodium [cytosol] + 2 H+ [extracellular space] → 2 H+ [cytosol] + Sodium [extracellular space]
   Genes: WP_091121825.1

48. Nickel transport via ABC system (NIabc), EC 3.6.3.24
   ATP [cytosol] + H2O [cytosol] + Nickel [extracellular space] → ADP [cytosol] + H+ [cytosol] + Nickel [cytosol] + Phosphate [cytosol]
   Genes: WP_091122537.1

49. O-antigen unit (O5) translocase (OAO5t3pp)
   H+ [periplasm] + Undecaprenyl diphosphate galactose-rhamnose-mannose-abequose-acetyl [cytosol] → H+ [cytosol] + Undecaprenyl diphosphate galactose-rhamnose-mannose-abequose-acetyl [periplasm]

50. O-antigen unit (O5) translocase (OAO5t3ex)
   Undecaprenyl diphosphate galactose-rhamnose-mannose-abequose-acetyl [periplasm] → Undecaprenyl diphosphate galactose-rhamnose-mannose-abequose-acetyl [extracellular space]

51. L phenylalanine reversible transport via proton symport (PHEt2r)
   H+ [extracellular space] + L-Phenylalanine [extracellular space] ⇌ H+ [cytosol] + L-Phenylalanine [cytosol]
   Genes: WP_091126279.1

52. Phosphate transport via ABC system (PIabc), EC 3.6.3.27
   ATP [cytosol] + H2O [cytosol] + Phosphate [extracellular space] → ADP [cytosol] + H+ [cytosol] + 2 Phosphate [cytosol]
   Genes: WP_091120309.1

53. L-proline transport via ABC system (PROabc)
   ATP [cytosol] + H2O [cytosol] + L-Proline [extracellular space] → ADP [cytosol] + H+ [cytosol] + Phosphate [cytosol] + L-Proline [cytosol]
   Genes: WP_091119528.1 and WP_091119530.1 and WP_091119532.1 and WP_091119534.1

54. Putrescine transport via ABC system (PTRCabc), EC 3.6.3.31
   ATP [cytosol] + H2O [cytosol] + Putrescine [extracellular space] → ADP [cytosol] + H+ [cytosol] + Phosphate [cytosol] + Putrescine [cytosol]
   Genes: WP_091121481.1 and WP_091121484.1 and WP_091121485.1 and WP_091121488.1

55. D-ribose transport via ABC system (RIBabc), EC 3.6.3.17
   ATP [cytosol] + H2O [cytosol] + D-Ribose [extracellular space] → ADP [cytosol] + H+ [cytosol] + Phosphate [cytosol] + D-Ribose [cytosol]
   Genes: WP_091119769.1 and WP_091119772.1 and WP_091119773.1

56. L-rhamnose transport (ATP-dependent) (RMNabc)
   ATP [cytosol] + H2O [cytosol] + L-Rhamnose [extracellular space] → ADP [cytosol] + H+ [cytosol] + Phosphate [cytosol] + L-Rhamnose [cytosol]

57. L serine reversible transport via proton symport (SERt2r)
   H+ [extracellular space] + L-Serine [extracellular space] ⇌ H+ [cytosol] + L-Serine [cytosol]
   Genes: WP_091126279.1

58. Sulfate transport in via proton symport (SO4t2)
   H+ [extracellular space] + Sulfate [extracellular space] → H+ [cytosol] + Sulfate [cytosol]
   Genes: WP_091119751.1

59. Spermidine transport via ABC system (SPMDabc), EC 3.6.3.31
   ATP [cytosol] + H2O [cytosol] + Spermidine [extracellular space] → ADP [cytosol] + H+ [cytosol] + Phosphate [cytosol] + Spermidine [cytosol]

60. Sulfate transport via ABC system (SULabc), EC 3.6.3.25
   ATP [cytosol] + H2O [cytosol] + Sulfate [extracellular space] → ADP [cytosol] + H+ [cytosol] + Phosphate [cytosol] + Sulfate [cytosol]
   Genes: WP_091122221.1 and WP_091122223.1 and WP_091122225.1 and WP_091122280.1

61. L threonine reversible transport via proton symport (THRt2r)
   H+ [extracellular space] + L-Threonine [extracellular space] ⇌ H+ [cytosol] + L-Threonine [cytosol]
   Genes: WP_091122412.1

62. Trehalose  transport via ABC system (TREabc)
   ATP [cytosol] + H2O [cytosol] + Trehalose [extracellular space] → ADP [cytosol] + H+ [cytosol] + Phosphate [cytosol] + Trehalose [cytosol]
   Genes: WP_091119769.1 and WP_091119772.1 and WP_091119773.1

63. L tryptophan reversible transport via proton symport (TRPt2r)
   H+ [extracellular space] + L-Tryptophan [extracellular space] ⇌ H+ [cytosol] + L-Tryptophan [cytosol]
   Genes: WP_091126279.1

64. Thiosulfate transport via ABC system (TSULabc), EC 3.6.3.25
   ATP [cytosol] + H2O [cytosol] + Thiosulfate [extracellular space] → ADP [cytosol] + H+ [cytosol] + Phosphate [cytosol] + Thiosulfate [cytosol]
   Genes: WP_091122221.1 and WP_091122223.1 and WP_091122225.1 and WP_091122280.1

65. L tyrosine reversible transport via proton symport (TYRt2r)
   H+ [extracellular space] + L-Tyrosine [extracellular space] ⇌ H+ [cytosol] + L-Tyrosine [cytosol]
   Genes: WP_091126279.1

66. Uracil transport in via proton symport (URAt2)
   H+ [extracellular space] + Uracil [extracellular space] → H+ [cytosol] + Uracil [cytosol]
   Genes: WP_091119306.1

67. Xylotriose ABC transport (XYL3abc)
   ATP [cytosol] + H2O [cytosol] + Xylotriose [extracellular space] → ADP [cytosol] + H+ [cytosol] + Phosphate [cytosol] + Xylotriose [cytosol]

68. D-xylose transport via ABC system (XYLabc)
   ATP [cytosol] + H2O [cytosol] + D-Xylose [extracellular space] → ADP [cytosol] + H+ [cytosol] + Phosphate [cytosol] + D-Xylose [cytosol]
   Genes: (WP_091119769.1 and WP_091119772.1 and WP_091119773.1) or (WP_091122811.1 and WP_091122845.1 and WP_091122904.1)

69. Oligo-xylan ABC transport (XYLANabc)
   ATP [cytosol] + H2O [cytosol] + Xylan (4 backbone units, 1 glcur side chain) [extracellular space] → ADP [cytosol] + H+ [cytosol] + Phosphate [cytosol] + Xylan (4 backbone units, 1 glcur side chain) [cytosol]

70. Xylobiose ABC transport (XYLBabc)
   ATP [cytosol] + H2O [cytosol] + Xylobiose [extracellular space] → ADP [cytosol] + H+ [cytosol] + Phosphate [cytosol] + Xylobiose [cytosol]

71. D-xylose transport in via proton symport (XYLt2)
   H+ [extracellular space] + D-Xylose [extracellular space] → H+ [cytosol] + D-Xylose [cytosol]
   Genes: WP_091124374.1

72. Zinc transport via ABC system (ZNabc), EC 3.6.3.5
   ATP [cytosol] + H2O [cytosol] + Zinc [extracellular space] → ADP [cytosol] + H+ [cytosol] + Phosphate [cytosol] + Zinc [cytosol]

73. Copper transport via ABC system (Cuabc), EC 3.6.3.4
   ATP [cytosol] + H2O [cytosol] + Cu2+ [extracellular space] → ADP [cytosol] + Cu2+ [cytosol] + H+ [cytosol] + Phosphate [cytosol]
   Genes: WP_091126711.1

74. Copper export via ATPase (Cut1), EC 3.6.3.4
   ATP [cytosol] + Cu2+ [cytosol] + H2O [cytosol] → ADP [cytosol] + H+ [cytosol] + Phosphate [cytosol] + Cu2+ [extracellular space]
   Genes: WP_091119679.1 or WP_091126231.1 or WP_091126711.1

75. Nitrite transport in via proton symport, reversible (NO2t2r)
   H+ [extracellular space] + Nitrite [extracellular space] ⇌ H+ [cytosol] + Nitrite [cytosol]
   Genes: WP_091121843.1

76. Nitrate transport in via nitrite antiport (NO3t7)
   Nitrite [cytosol] + Nitrate [extracellular space] → Nitrate [cytosol] + Nitrite [extracellular space]
   Genes: WP_091121843.1 or WP_091125423.1

Genes: WP_091123168.1, WP_091122260.1, WP_091122789.1, WP_091124500.1, WP_091124374.1, WP_091125478.1, WP_091123764.1, WP_091125050.1, WP_091119528.1, WP_091119530.1, WP_091119532.1, WP_091119534.1, WP_091123457.1, WP_091126711.1, WP_091119679.1, WP_091126231.1, WP_091126279.1, WP_091122975.1, WP_091125047.1, WP_091125867.1, WP_091119769.1, WP_091119772.1, WP_091119773.1, WP_091125746.1, WP_091125749.1, WP_091125752.1, WP_091121116.1, WP_091122504.1, WP_091122506.1, WP_091122509.1, WP_091121118.1, WP_091122470.1, WP_091122294.1, WP_091122787.1, WP_091122886.1, WP_091124036.1, WP_091126608.1, WP_091120796.1, WP_091119360.1, WP_091121825.1, WP_091122537.1, WP_091121843.1, WP_091125423.1, WP_091120309.1, WP_091121481.1, WP_091121484.1, WP_091121485.1, WP_091121488.1, WP_091119751.1, WP_091122221.1, WP_091122223.1, WP_091122225.1, WP_091122280.1, WP_091122412.1, WP_091119306.1, WP_091122811.1, WP_091122845.1, WP_091122904.1